Pathway: Tyrosine metabolism - Grimontia hollisae
KEGG pathway gho00350
Organism: Grimontia hollisae (Prokaryotes > Bacteria > other Gammaproteobacteria > Grimontia)
Genes are placed on KEGG's reference pathway by orthology. The organism may not use every step.
Class: Metabolism > Amino acid metabolism

[Tyrosine degradation, tyrosine => homogentisate (module M00044, complete in this genome)]
Step 1: L-Tyrosine <=> 3-(4-Hydroxyphenyl)pyruvate. L-Tyrosine + 2-Oxoglutarate <=> 3-(4-Hydroxyphenyl)pyruvate + L-Glutamate (R00734, EC 2.6.1.1, 2.6.1.57, 2.6.1.9). Catalysed by aspartate aminotransferase: AL542_01455; histidinol-phosphate aminotransferase: AL542_04165; aromatic-amino-acid transaminase: AL542_17950.
Step 2: 3-(4-Hydroxyphenyl)pyruvate => Homogentisate. 3-(4-Hydroxyphenyl)pyruvate + Oxygen <=> Homogentisate + CO2 (R02521, EC 1.13.11.27). Catalysed by 4-hydroxyphenylpyruvate dioxygenase: hppD (AL542_00430).
Step 3: Homogentisate => 4-Maleylacetoacetate. Homogentisate + Oxygen <=> 4-Maleylacetoacetate (R02519, EC 1.13.11.5). Catalysed by homogentisate 1,2-dioxygenase: AL542_11000.
Step 4: 4-Maleylacetoacetate <=> 4-Fumarylacetoacetate (R03181, EC 5.2.1.2). Catalysed by maleylacetoacetate isomerase: maiA (AL542_10990).
Step 5: 4-Fumarylacetoacetate => Acetoacetate + Fumarate. Acetoacetate + Fumarate <=> 4-Fumarylacetoacetate + H2O (R01364, EC 3.7.1.2). Catalysed by fumarylacetoacetate (FAA) hydrolase: AL542_10995.

[Further reactions]
  5-Carboxymethyl-2-hydroxymuconate <=> 5-Carboxy-2-oxohept-3-enedioate (R04379, EC 5.3.3.10). Catalysed by 5-carboxymethyl-2-hydroxymuconate isomerase: AL542_08560.
  Succinate semialdehyde => Succinate. Succinate semialdehyde + NAD+ + H2O <=> Succinate + NADH + H+ (R00713, EC 1.2.1.16). Catalysed by succinate-semialdehyde dehydrogenase / glutarate-semialdehyde dehydrogenase: gabD (AL542_03410), AL542_16430.
  Succinate semialdehyde => Succinate. Succinate semialdehyde + NADP+ + H2O <=> Succinate + NADPH + H+ (R00714, EC 1.2.1.16, 1.2.1.79). Catalysed by succinate-semialdehyde dehydrogenase / glutarate-semialdehyde dehydrogenase: gabD, AL542_16430.
  3,4-Dihydroxyphenylethyleneglycol <=> 3,4-Dihydroxymandelaldehyde. 3,4-Dihydroxyphenylethyleneglycol + NAD+ <=> 3,4-Dihydroxymandelaldehyde + NADH + H+ (R04880, EC 1.1.1.1). Catalysed by S-(hydroxymethyl)glutathione dehydrogenase / alcohol dehydrogenase: AL542_05950; acetaldehyde dehydrogenase / alcohol dehydrogenase: AL542_04110; alcohol dehydrogenase: AL542_02345.

[Modules complete in this genome]
  Tyrosine degradation, tyrosine => homogentisate (M00044)
